Pyruvate fermentation to lactate in Paenibacillus oryzisoli

Class: Fermentation. Proteins placed by automatic annotation (unreviewed entries).

Sub-pathway: (S)-lactate from pyruvate
Step 1 of 1: L-lactate dehydrogenase (EC 1.1.1.27). Genes: ldh (A8708_13995, A0A198A225)
  (S)-lactate + NAD(+) = pyruvate + NADH + H(+) [RHEA:23444]
